A KEGG organism pathway
Organism: Sulfitobacter indolifex (Prokaryotes > Bacteria > Alphaproteobacteria > Sulfitobacter)
Projected from a reference pathway through KEGG orthologs, so not all of it need apply to this organism.

[Reaction sequence 1]
(1) beta-D-Glucose 6-phosphate => D-Glucono-1,5-lactone 6-phosphate. beta-D-Glucose 6-phosphate + NADP+ <=> D-Glucono-1,5-lactone 6-phosphate + NADPH + H+ (R02736, EC 1.1.1.363, 1.1.1.49). Catalysed by glucose-6-phosphate 1-dehydrogenase: zwf_1 (DSM14862_01429), zwf_2 (DSM14862_02668). Alternatively: beta-D-Glucose 6-phosphate + NAD+ <=> D-Glucono-1,5-lactone 6-phosphate + NADH + H+ (R10907, EC 1.1.1.363). Catalysed by glucose-6-phosphate 1-dehydrogenase: zwf_1, zwf_2.
(2) D-Glucono-1,5-lactone 6-phosphate => 6-Phospho-D-gluconate. D-Glucono-1,5-lactone 6-phosphate + H2O <=> 6-Phospho-D-gluconate (R02035, EC 3.1.1.31). Catalysed by 6-phosphogluconolactonase: pgl (DSM14862_01430).
(3) 6-Phospho-D-gluconate => D-Ribulose 5-phosphate. 6-Phospho-D-gluconate + NADP+ <=> D-Ribulose 5-phosphate + CO2 + NADPH + H+ (R01528, EC 1.1.1.44). Catalysed by 6-phosphogluconate dehydrogenase: gndA (DSM14862_02300). Alternatively: 6-Phospho-D-gluconate + NAD+ <=> D-Ribulose 5-phosphate + CO2 + NADH + H+ (R10221, EC 1.1.1.343). Catalysed by 6-phosphogluconate dehydrogenase: gndA.
(4) D-Ribulose 5-phosphate <=> D-Xylulose 5-phosphate (R01529, EC 5.1.3.1). Catalysed by ribulose-phosphate 3-epimerase: rpe (DSM14862_02624).
(5) From the product of step 3: D-Ribulose 5-phosphate <=> D-Ribose 5-phosphate. D-Ribose 5-phosphate <=> D-Ribulose 5-phosphate (R01056, EC 5.3.1.6). Catalysed by ribose 5-phosphate isomerase A: rpiA (DSM14862_01036); ribose 5-phosphate isomerase B: rpiB (DSM14862_01788).
(6) D-Ribose 5-phosphate + D-Xylulose 5-phosphate <=> Sedoheptulose 7-phosphate + D-Glyceraldehyde 3-phosphate. Sedoheptulose 7-phosphate + D-Glyceraldehyde 3-phosphate <=> D-Ribose 5-phosphate + D-Xylulose 5-phosphate (R01641, EC 2.2.1.1). Catalysed by transketolase: tktA (DSM14862_01792), dxs_2 (DSM14862_04235), tktB (DSM14862_04236).
(7) Sedoheptulose 7-phosphate + D-Glyceraldehyde 3-phosphate <=> D-Erythrose 4-phosphate + D-Fructose 6-phosphate (R08575, EC 2.2.1.2). Catalysed by transaldolase: tal (DSM14862_00774).
(8) D-Erythrose 4-phosphate + D-Xylulose 5-phosphate <=> D-Fructose 6-phosphate + D-Glyceraldehyde 3-phosphate. D-Fructose 6-phosphate + D-Glyceraldehyde 3-phosphate <=> D-Erythrose 4-phosphate + D-Xylulose 5-phosphate (R01067, EC 2.2.1.1). Catalysed by transketolase: tktA, dxs_2, tktB.
(9) D-Fructose 6-phosphate <=> alpha-D-Glucose 6-phosphate. alpha-D-Glucose 6-phosphate <=> D-Fructose 6-phosphate (R13199, EC 5.3.1.9). Catalysed by glucose-6-phosphate isomerase: pgi (DSM14862_01431).
(10) alpha-D-Glucose 6-phosphate <=> beta-D-Glucose 6-phosphate (R02739, EC 5.3.1.9). Catalysed by glucose-6-phosphate isomerase: pgi.

[Reaction sequence 2]
(1) beta-D-Glucose 6-phosphate => D-Glucono-1,5-lactone 6-phosphate. Reaction R02736 (zwf_1, zwf_2), as in step 1 of reaction sequence 1.
(2) D-Glucono-1,5-lactone 6-phosphate => 6-Phospho-D-gluconate. Reaction R02035 (pgl), as in step 2 of reaction sequence 1.
(3) 6-Phospho-D-gluconate => 2-Dehydro-3-deoxy-6-phospho-D-gluconate. 6-Phospho-D-gluconate <=> 2-Dehydro-3-deoxy-6-phospho-D-gluconate + H2O (R02036, EC 4.2.1.12). Catalysed by phosphogluconate dehydratase: edd (DSM14862_02667).
(4) 2-Dehydro-3-deoxy-6-phospho-D-gluconate <=> D-Glyceraldehyde 3-phosphate + Pyruvate (R05605, EC 4.1.2.14). Catalysed by 2-dehydro-3-deoxyphosphogluconate aldolase / (4S)-4-hydroxy-2-oxoglutarate aldolase: eda (DSM14862_02666).

[Further reactions]
- D-Fructose 1,6-bisphosphate <=> D-Glyceraldehyde 3-phosphate. D-Fructose 1,6-bisphosphate <=> Glycerone phosphate + D-Glyceraldehyde 3-phosphate (R01068, EC 4.1.2.13). Catalysed by fructose-bisphosphate aldolase, class I: fda (DSM14862_01575).
- D-Ribose 5-phosphate <=> 5-Phospho-alpha-D-ribose 1-diphosphate. ATP + D-Ribose 5-phosphate <=> AMP + 5-Phospho-alpha-D-ribose 1-diphosphate (R01049, EC 2.7.6.1). Catalysed by ribose-phosphate pyrophosphokinase: prs (DSM14862_00670).
- D-Fructose 1,6-bisphosphate => D-Fructose 6-phosphate. D-Fructose 1,6-bisphosphate + H2O <=> D-Fructose 6-phosphate + Orthophosphate (R00762, EC 3.1.3.11). Catalysed by fructose-1,6-bisphosphatase II / sedoheptulose-1,7-bisphosphatase: glpX (DSM14862_01029).
- alpha-D-Glucose 6-phosphate <=> beta-D-Fructose 6-phosphate (R02740, EC 5.3.1.9). Catalysed by glucose-6-phosphate isomerase: pgi.
- D-Glycerate => 2-Phospho-D-glycerate. D-Glycerate + ATP <=> 2-Phospho-D-glycerate + ADP (R08572, EC 2.7.1.165). Catalysed by glycerate 2-kinase: ttuD (DSM14862_02355).
- D-Glucose => D-Glucono-1,5-lactone. D-Glucose + Quinone <=> D-Glucono-1,5-lactone + Hydroquinone (R00305, EC 1.1.5.9). Catalysed by glucose dehydrogenase: fdhL (DSM14862_01720).
- D-Ribose <=> D-Ribose 5-phosphate. ATP + D-Ribose <=> ADP + D-Ribose 5-phosphate (R01051, EC 2.7.1.15). Catalysed by ribokinase: rbsK (DSM14862_00065).
- alpha-D-Ribose 1-phosphate <=> D-Ribose 5-phosphate (R01057, EC 5.4.2.2, 5.4.2.7). Catalysed by phosphopentomutase: deoB (DSM14862_00730); phosphomannomutase / phosphoglucomutase: algC (DSM14862_02316).
- 2-Deoxy-D-ribose 1-phosphate <=> 2-Deoxy-D-ribose 5-phosphate (R02749, EC 5.4.2.7). Catalysed by phosphopentomutase: deoB.
- 2-Deoxy-D-ribose 5-phosphate <=> D-Glyceraldehyde 3-phosphate. 2-Deoxy-D-ribose 5-phosphate <=> D-Glyceraldehyde 3-phosphate + Acetaldehyde (R01066, EC 4.1.2.4). Catalysed by deoxyribose-phosphate aldolase: deoC (DSM14862_00443).
- Deoxyribose <=> 2-Deoxy-D-ribose 5-phosphate. 2-Deoxy-D-ribose 5-phosphate + ADP <=> Deoxyribose + ATP (R02750, EC 2.7.1.15). Catalysed by ribokinase: rbsK.
- D-Ribose 1,5-bisphosphate => 5-Phospho-alpha-D-ribose 1-diphosphate. D-Ribose 1,5-bisphosphate + ATP <=> 5-Phospho-alpha-D-ribose 1-diphosphate + ADP (R06836, EC 2.7.4.23). Catalysed by ribose 1,5-bisphosphokinase: phnN (DSM14862_02375).

The pathway described above: Pentose phosphate pathway - Sulfitobacter indolifex
KEGG pathway sinl00030
Class: Metabolism > Carbohydrate metabolism

[Modules complete in this genome]
- Pentose phosphate pathway (Pentose phosphate cycle) (M00004)
- PRPP biosynthesis, ribose-5P => PRPP (M00005)
- Pentose phosphate pathway, oxidative phase, glucose-6P => ribulose-5P (M00006)
- Pentose phosphate pathway, non-oxidative phase, fructose-6P => ribose-5P (M00007)
- Entner-Doudoroff pathway, glucose-6P => glyceraldehyde-3P + pyruvate (M00008)
